PRAME: predicted functional interactions
Reactome functional interaction network. Organism: Homo sapiens.

PRAME has a predicted functional interaction (classifier score) with COPS2 (0.91), FOXD4 (0.91), FOXD4L6 (0.91).